Organism: Halolamina pelagica. Proteins placed by automatic annotation (unreviewed entries).

Sub-pathway: L-alanine and anthranilate from L-kynurenine
Step 1 of 1: kynureninase (EC 3.7.1.3). Genes: SAMN05216277_101391 (A0A1I5MSV1)
  L-kynurenine + H2O = anthranilate + L-alanine + H(+) [RHEA:16813]
  3-hydroxy-L-kynurenine + H2O = 3-hydroxyanthranilate + L-alanine + H(+) [RHEA:25143]
Step 1 of 1: kynureninase (EC 3.7.1.3). Genes: SY89_02265 (A0A0P7GRS3)
  3-hydroxy-L-kynurenine + H2O = 3-hydroxyanthranilate + L-alanine + H(+) [RHEA:25143]
  L-kynurenine + H2O = anthranilate + L-alanine + H(+) [RHEA:16813]

Pathway: L-kynurenine degradation (amino-acid degradation) in Halolamina pelagica.
